Organism: Poseidonocella pacifica. Proteins placed by automatic annotation (unreviewed entries).

Sub-pathway: XMP from xanthine
Step 1 of 1: xanthine phosphoribosyltransferase (EC 2.4.2.22); hypoxanthine phosphoribosyltransferase (EC 2.4.2.8). Genes: gpt (SAMN05421688_0557, A0A1I0VDU6)
  XMP + diphosphate = xanthine + 5-phospho-alpha-D-ribose 1-diphosphate [RHEA:10800]
  GMP + diphosphate = guanine + 5-phospho-alpha-D-ribose 1-diphosphate [RHEA:25424]
  IMP + diphosphate = hypoxanthine + 5-phospho-alpha-D-ribose 1-diphosphate [RHEA:17973]

Pathway: XMP biosynthesis via salvage pathway (purine metabolism) in Poseidonocella pacifica.
